L-alanine degradation via dehydrogenase pathway in Paenibacillus pinisoli

Class: Amino-acid degradation. Proteins placed by automatic annotation (unreviewed entries).

Sub-pathway: NH(3) and pyruvate from L-alanine
Step 1 of 1: alanine dehydrogenase (EC 1.4.1.1). Genes: ald (D3P09_20155, A0A3A6PWZ8)
  L-alanine + NAD(+) + H2O = pyruvate + NH4(+) + NADH + H(+) [RHEA:18405]
